sucrose biosynthesis I (from photosynthesis) in Saccharina japonica
Subsystem of 16bestgem Saccharina japonica, a genome-scale metabolic model of Saccharina japonica. It holds 5 reactions and 42 genes.

1. 1,6-Diphosphofructose aldolase (F16ALDOLASE-RXN)
   β-D-fructofuranose 1,6-bisphosphate <-> D-glyceraldehyde 3-phosphate + glycerone phosphate  (cytosol)
   Genes: (SJ12479) or (SJ13560) or (SJ09569 and SJ09130) or (SJ21513) or (SJ22520) or (SJ17481) or (SJ00623) or (SJ02885) or (SJ09130) or (SJ09569) or (SJ00903) or (SJ12479 and SJ22520) or (SJ16350 and SJ16351) or (SJ17964)

2. D-Glyceraldehyde-3-phosphate:NAD+ oxidoreductase(phosphorylating) (GAPOXNPHOSPHN-RXN)
   D-glyceraldehyde 3-phosphate + phosphate + NAD+ <-> H+ + 3-phospho-D-glyceroyl phosphate + NADH  (cytosol)
   Genes: (SJ00348) or (SJ05251) or (SJ07665) or (SJ05154) or (SJ14154) or (SJ05204) or (SJ15388) or (SJ07665 and SJ05204)

3. ATP:3-phospho-D-glycerate 1-phosphotransferase (PHOSGLYPHOS-RXN)
   3-phospho-D-glycerate + ATP <-> 3-phospho-D-glyceroyl phosphate + ADP  (cytosol)
   Genes: (SJ18892) or (SJ19144) or (SJ10780) or (SJ05024) or (SJ10735) or (SJ18020) or (SJ15971) or (SJ11975) or (SJ18020 and SJ15971) or (SJ10780 and SJ15992) or (SJ15991)

4. D-fructose 1,6-diphosphatase (F16BDEPHOS-RXN)
   β-D-fructofuranose 1,6-bisphosphate + H2O -> β-D-fructofuranose 6-phosphate + phosphate  (cytosol)
   Genes: (SJ01254) or (SJ20807) or (SJ13518) or (SJ16950) or (SJ10463) or (SJ14175) or (SJ14175 and SJ16950) or (SJ17320) or (SJ14821)

5. beta-D-Glucose 6-phosphate ketol-isomerase (PGLUCISOM-RXN)
   α-D-glucose 6-phosphate <-> β-D-fructofuranose 6-phosphate  (cytosol)
   Genes: (SJ08179) or (SJ00085) or (SJ05004) or (SJ06599) or (SJ00085 and SJ08179)

Genes: SJ12479, SJ13560, SJ09569, SJ09130, SJ21513, SJ22520, SJ17481, SJ00623, SJ02885, SJ00903, SJ16350, SJ16351, SJ17964, SJ01254, SJ20807, SJ13518, SJ16950, SJ10463, SJ14175, SJ17320, SJ14821, SJ00348, SJ05251, SJ07665, SJ05154, SJ14154, SJ05204, SJ15388, SJ08179, SJ00085, SJ05004, SJ06599, SJ18892, SJ19144, SJ10780, SJ05024, SJ10735, SJ18020, SJ15971, SJ11975, SJ15992, SJ15991